Pathway: Methane metabolism - Stigmatella aurantiaca
KEGG pathway sur00680
Organism: Stigmatella aurantiaca (Prokaryotes > Bacteria > Myxococcota > Stigmatella)
Genes are placed on KEGG's reference pathway by orthology. The organism may not use every step.
Class: Metabolism > Energy metabolism

Serine biosynthesis, glycerate-3P => serine (module M00020, complete in this genome)
1) 3-Phospho-D-glycerate => 3-Phosphonooxypyruvate. 3-Phospho-D-glycerate + NAD+ <=> 3-Phosphonooxypyruvate + NADH + H+ (R01513, EC 1.1.1.95). Catalysed by D-3-phosphoglycerate dehydrogenase / 2-oxoglutarate reductase: serA (STAUR_1452).
2) 3-Phosphonooxypyruvate => O-Phospho-L-serine. O-Phospho-L-serine + 2-Oxoglutarate <=> 3-Phosphonooxypyruvate + L-Glutamate (R04173, EC 2.6.1.52). Catalysed by phosphoserine aminotransferase: serC (STAUR_5720).
3) O-Phospho-L-serine => L-Serine. O-Phospho-L-serine + H2O <=> L-Serine + Orthophosphate (R00582, EC 3.1.3.3). Catalysed by phosphoserine phosphatase: serB (STAUR_0166).

Formaldehyde assimilation, serine pathway (module M00346, partly present)
1) Glycine => L-Serine. 5,10-Methylenetetrahydrofolate + Glycine + H2O <=> Tetrahydrofolate + L-Serine (R00945, EC 2.1.2.1). Catalysed by glycine hydroxymethyltransferase: glyA (STAUR_5616).
2) L-Serine => Hydroxypyruvate. L-Serine + Glyoxylate <=> Hydroxypyruvate + Glycine (R00588, EC 2.6.1.45). Catalysed by alanine-glyoxylate transaminase / serine-glyoxylate transaminase / serine-pyruvate transaminase: STAUR_0617.
3) Hydroxypyruvate => D-Glycerate. Reaction R01388. No gene is listed for this step.
4) D-Glycerate => 2-Phospho-D-glycerate. Reaction R08572. No gene is listed for this step.
5) 2-Phospho-D-glycerate <=> Phosphoenolpyruvate. 2-Phospho-D-glycerate <=> Phosphoenolpyruvate + H2O (R00658, EC 4.2.1.11). Catalysed by enolase 1/2/3: eno (STAUR_4807).
6) Phosphoenolpyruvate => Oxaloacetate. Orthophosphate + Oxaloacetate <=> H2O + Phosphoenolpyruvate + CO2 (R00345, EC 4.1.1.31). Catalysed by phosphoenolpyruvate carboxylase: ppc (STAUR_4892).
7) Oxaloacetate => (S)-Malate. (S)-Malate + NAD+ <=> Oxaloacetate + NADH + H+ (R00342, EC 1.1.1.37). Catalysed by malate dehydrogenase: mdh (STAUR_4051).
8) (S)-Malate => L-Malyl-CoA. Reaction R01256. No gene is listed for this step.
9) L-Malyl-CoA => Glyoxylate. Reaction R00473. No gene is listed for this step.
10) Glyoxylate => Glycine. Reaction R00588 (STAUR_0617), as in step 2 of module M00346.

Further reactions
Acetate <=> Acetyl phosphate. ATP + Acetate <=> ADP + Acetyl phosphate (R00315, EC 2.7.2.1). Catalysed by acetate kinase: ackA (STAUR_8248).
Acetate <=> Acetyl-CoA. ATP + Acetate + CoA <=> AMP + Diphosphate + Acetyl-CoA (R00235, EC 6.2.1.1). Catalysed by acetyl-CoA synthetase: acsA (STAUR_3296), STAUR_7055.
(2R)-3-Sulfolactate => 3-Sulfopyruvate. (2R)-3-Sulfolactate + NAD+ <=> 3-Sulfopyruvate + NADH + H+ (R07136, EC 1.1.1.37). Catalysed by malate dehydrogenase: mdh.
Glycerone phosphate <=> D-Fructose 1,6-bisphosphate. D-Fructose 1,6-bisphosphate <=> Glycerone phosphate + D-Glyceraldehyde 3-phosphate (R01068, EC 4.1.2.13). Catalysed by fructose-bisphosphate aldolase, class I: STAUR_3225, STAUR_4242, STAUR_6100.
D-Fructose 6-phosphate => D-Fructose 1,6-bisphosphate. ATP + D-Fructose 6-phosphate <=> ADP + D-Fructose 1,6-bisphosphate (R00756, EC 2.7.1.11). Catalysed by ATP-dependent phosphofructokinase / diphosphate-dependent phosphofructokinase: pfkA (STAUR_1415), STAUR_5137.
L-Serine => 5,10-Methylenetetrahydromethanopterin. L-Serine + 5,6,7,8-Tetrahydromethanopterin <=> 5,10-Methylenetetrahydromethanopterin + Glycine + H2O (R09099, EC 2.1.2.1). Catalysed by glycine hydroxymethyltransferase: glyA.
2-Phospho-D-glycerate <=> 3-Phospho-D-glycerate (R01518, EC 5.4.2.12). Catalysed by 2,3-bisphosphoglycerate-independent phosphoglycerate mutase: gpmI (STAUR_1835).
S-(Hydroxymethyl)glutathione => S-Formylglutathione. S-(Hydroxymethyl)glutathione + NAD+ <=> S-Formylglutathione + NADH + H+ (R06983, EC 1.1.1.284). Catalysed by S-(hydroxymethyl)glutathione dehydrogenase / alcohol dehydrogenase: STAUR_5860.
S-Formylglutathione => Formate. S-Formylglutathione + H2O <=> Formate + Glutathione (R00527, EC 3.1.2.12). Catalysed by S-formylglutathione hydrolase: STAUR_5859.

Modules complete in this genome
Serine biosynthesis, glycerate-3P => serine (M00020)
